Organism: Canicola haemoglobinophilus. Proteins placed by automatic annotation (unreviewed entries).

Sub-pathway: phosphatidylglycerol from CDP-diacylglycerol
Step 2 of 2: phosphatidylglycerophosphatase (EC 3.1.3.27). Genes: pgpA (NCTC1659_01808, A0A1V4B3V3)
  a 1,2-diacyl-sn-glycero-3-phospho-(1'-sn-glycero-3'-phosphate) + H2O = a 1,2-diacyl-sn-glycero-3-phospho-(1'-sn-glycerol) + phosphate [RHEA:33751]

Pathway: phosphatidylglycerol biosynthesis (phospholipid metabolism) in Canicola haemoglobinophilus.
